Organism: Kangiella koreensis DSM 16069. Proteins placed by automatic annotation (unreviewed entries).

Member: molybdopterin synthase (EC 2.8.1.12). Genes: Kkor_1333 (C7RBV4)
  2 [molybdopterin-synthase sulfur-carrier protein]-C-terminal-Gly-aminoethanethioate + cyclic pyranopterin phosphate + H2O = molybdopterin + 2 [molybdopterin-synthase sulfur-carrier protein]-C-terminal Gly-Gly + 2 H(+) [RHEA:26333]
Member: molybdopterin molybdotransferase (EC 2.10.1.1). Genes: Kkor_1348 (C7RBW9)
  adenylyl-molybdopterin + molybdate = Mo-molybdopterin + AMP + H(+) [RHEA:35047]
Member: GTP 3',8-cyclase (EC 4.1.99.22). Genes: moaA (Kkor_1338, C7RBV9)
  GTP + AH2 + S-adenosyl-L-methionine = (8S)-3',8-cyclo-7,8-dihydroguanosine 5'-triphosphate + 5'-deoxyadenosine + L-methionine + A + H(+) [RHEA:49576]
Member: cyclic pyranopterin monophosphate synthase (EC 4.6.1.17). Genes: moaC (Kkor_1331, C7RBV2)
  (8S)-3',8-cyclo-7,8-dihydroguanosine 5'-triphosphate = cyclic pyranopterin phosphate + diphosphate [RHEA:49580]
Other members. Genes: Kkor_1332 (C7RBV3), Kkor_1349 (C7RBX0)

Pathway: molybdopterin biosynthesis (cofactor biosynthesis) in Kangiella koreensis DSM 16069.
